198815.4 (emmamglass/ProbioticsAndWomensHealth): Nicotinate and nicotinamide metabolism
Organism: Vibrio superstes
16 reactions and 27 genes.
The model file names no subsystems; reactions are grouped by the subsystem or pathway that their identifiers have in BiGG, VMH, KEGG or MetaCyc, so a group may be only a fragment of its pathway.
The model names genes by KEGG entries, such as vbr:A6E01_12395. These are probably homologs, not this organism's own genes.

- H2O + NAD => Nicotinamide ribonucleotide + AMP + 2 H+ in the cytosol. NAD diphosphatase (EC 3.6.1.22, 3.6.1.9), encoded by vbr:A6E01_12395 or pin:Ping_1884 or mpa:MAP_3299c or vbr:A6E01_10860.
- H2O + Nicotinamide ribonucleotide <=> N-Ribosylnicotinamide + Phosphate in the cytosol. Nicotinamide ribonucleotide phosphohydrolase (EC 3.1.3.5), encoded by celh:GXP71_05055 or vbr:A6E01_10825 or vbr:A6E01_16520 or bana:BARAN1_0251 or mdv:C5Q96_06450 or vas:GT360_07880 or vbr:A6E01_03500.
- Phosphate + N-Ribosylnicotinamide <=> Nicotinamide + H+ + Ribose 1-phosphate in the cytosol. N-Ribosylnicotinamide:orthophosphate ribosyltransferase (EC 2.4.2.1), encoded by vbr:A6E01_02820 or olo:ADJ70_08330.
- Nicotinate D-ribonucleoside + Phosphate <=> H+ + Niacin + Ribose 1-phosphate in the cytosol. Nicotinate D-ribonucleoside:orthophosphate ribosyltransferase (EC 2.4.2.1), encoded by vbr:A6E01_02820 or olo:ADJ70_08330.
- PPi + Nicotinate ribonucleotide <=> PRPP + Niacin in the cytosol. Nicotinate Phosphoribosyltransferase (EC 2.4.2.11), encoded by aaxa:NCTC10138_01451.
- H2O + Nicotinamide ribonucleotide <=> NH3 + Nicotinate ribonucleotide in the cytosol. Nicotinamide-D-ribonucleotide amidohydrolase (EC 3.5.1.42), encoded by vbr:A6E01_10800 or saz:Sama_0252.
- Deamido-NAD + H2O <=> AMP + Nicotinate ribonucleotide + 2 H+ in the cytosol. Deamino-NAD+ nucleotidohydrolase (EC 3.6.1.22, 3.6.1.9), encoded by vbr:A6E01_12395 or pin:Ping_1884 or mpa:MAP_3299c or vbr:A6E01_10860.
- H2O + Nicotinate ribonucleotide => Nicotinate D-ribonucleoside + Phosphate in the cytosol. Nicotinate D-ribonucleotide phosphohydrolase (EC 3.1.3.5), encoded by celh:GXP71_05055 or vbr:A6E01_10825 or vbr:A6E01_16520 or bana:BARAN1_0251 or mdv:C5Q96_06450 or vas:GT360_07880 or vbr:A6E01_03500.
- ATP + Nicotinate ribonucleotide => PPi + Deamido-NAD in the cytosol. Atp:Nicotinamide-Nucleotide Adenylyltransferase, Nucleus (EC 2.7.7.1, 2.7.7.18), encoded by bex:A11Q_2530 or vbr:A6E01_16745.
- ATP + NH3 + Deamido-NAD => NAD + PPi + AMP + 2 H+ in the cytosol. Nad(+) Synthetase (EC 6.3.1.5, 6.3.5.1), encoded by vbr:A6E01_16750.
- H2O + ATP + L-Glutamine + Deamido-NAD => NAD + PPi + AMP + L-Glutamate + 2 H+ in the cytosol. Nad(+) Synthase (Glutamine-Hydrolysing) (EC 6.3.5.1), encoded by lhk:LHK_01269.
- ATP + Nicotinamide ribonucleotide <=> NAD + PPi in the cytosol. Atp:Nicotinamide-Nucleotide Adenylyltransferase, Nucleus (EC 2.7.7.1, 2.7.7.18), encoded by bex:A11Q_2530 or vbr:A6E01_16745.
- O2 + L-Aspartate => H2O2 + Iminoaspartate in the cytosol. L-Aspartate Oxidase (EC 1.4.3.16), encoded by vbr:A6E01_10935.
- Iminoaspartate + Glycerone-phosphate => 2 H2O + Phosphate + H+ + Quinolinate in the cytosol. Quinolinate Synthase (EC 2.5.1.72), encoded by vbr:A6E01_08015 or saga:M5M_19155.
- NAD + NADPH <=> NADH + NADP in the cytosol. Nad(P)(+) Transhydrogenase (B-Specific) (EC 1.6.1.1, 1.6.1.2, 1.6.1.3), encoded by vbr:A6E01_12585 or vbr:A6E01_16135 or vbr:A6E01_16140.
- ATP + NAD <=> NADP + ADP + H+ in the cytosol. Rxnbwi-19.X (EC 2.7.1.23), encoded by vbr:A6E01_10015.